Organism: Rhizobium sophorae. Proteins placed by automatic annotation (unreviewed entries).

Sub-pathway: 4-methyl-5-(2-phosphoethyl)-thiazole from 5-(2-hydroxyethyl)-4-methylthiazole
Step 1 of 1: hydroxyethylthiazole kinase (EC 2.7.1.50). Genes: thiM (G9X64_07635, A0A7Y3S3G7)
  5-(2-hydroxyethyl)-4-methylthiazole + ATP = 4-methyl-5-(2-phosphooxyethyl)-thiazole + ADP + H(+) [RHEA:24212]

Sub-pathway: thiamine phosphate from 4-amino-2-methyl-5-diphosphomethylpyrimidine and 4-methyl-5-(2-phosphoethyl)-thiazole
Step 1 of 1: thiamine phosphate synthase (EC 2.5.1.3). Genes: thiE (G9X64_07640, A0A7Y3S3H9)
  2-[(2R,5Z)-2-carboxy-4-methylthiazol-5(2H)-ylidene]ethyl phosphate + 4-amino-2-methyl-5-(diphosphooxymethyl)pyrimidine + 2 H(+) = thiamine phosphate + CO2 + diphosphate [RHEA:47844]
  4-methyl-5-(2-phosphooxyethyl)-thiazole + 4-amino-2-methyl-5-(diphosphooxymethyl)pyrimidine + H(+) = thiamine phosphate + diphosphate [RHEA:22328]
  2-(2-carboxy-4-methylthiazol-5-yl)ethyl phosphate + 4-amino-2-methyl-5-(diphosphooxymethyl)pyrimidine + 2 H(+) = thiamine phosphate + CO2 + diphosphate [RHEA:47848]

Not placed at a step:
Member: aminopyrimidine aminohydrolase (EC 3.5.99.2). Genes: G9X64_08780 (A0A7Y3S3U5), tenA (G9X64_29210, A0A7Y3SBL6)
  4-amino-5-aminomethyl-2-methylpyrimidine + H2O = 4-amino-5-hydroxymethyl-2-methylpyrimidine + NH4(+) [RHEA:31799]
  thiamine + H2O = 5-(2-hydroxyethyl)-4-methylthiazole + 4-amino-5-hydroxymethyl-2-methylpyrimidine + H(+) [RHEA:17509]
Other members. Genes: thiD (G9X64_07645, A0A7Y3WDE0)

Pathway: thiamine diphosphate biosynthesis (cofactor biosynthesis) in Rhizobium sophorae.
